Threonine biosynthesis in Lelliottia steviae LST-1

Genome GCF_015209785.1 (Gammaproteobacteria); 3 of 3 orthologous groups present.

- ThrB, Homoserine kinase (COG0083; EC 2.7.1.39): INR88_RS02705 (WP_193988386.1, 308 aa)
  L-homoserine + ATP = O-phospho-L-homoserine + ADP + H(+)
- SrkA, Homoserine kinase (COG2334; EC 2.7.1.39): INR88_RS01005 (WP_193988913.1, 358 aa), INR88_RS13980 (WP_193987919.1, 324 aa)
  L-homoserine + ATP = O-phospho-L-homoserine + ADP + H(+)
- ThrC, Threonine synthase (COG0498; EC 4.2.3.1): INR88_RS02710 (WP_193988387.1, 427 aa)
  O-phospho-L-homoserine + H2O = L-threonine + phosphate
